One subsystem of EMBL GEMs Krasilnikoviella flava DSM 21481, a genome-scale metabolic model of Krasilnikoviella flava DSM 21481: 28 reactions and 18 genes.
The model file names no subsystems; reactions are grouped by the subsystem or pathway that their identifiers have in BiGG, VMH, KEGG or MetaCyc, so a group may be only a fragment of its pathway.

reaction | equation | compartment | EC | gene rule | PMID
Cobalt (Co+2) transport out via proton antiport (periplasm) | Co2+ [cytosol] + H+ [periplasm] → H+ [cytosol] + Co2+ [periplasm] | several | - | WP_079573718.1 | -
Cuprous Oxidase (Cu+1) | 4 Cu+ + 4 H+ + O2 → 4 Cu2+ + 2 H2O | periplasm | 1.16.3 | WP_079573692.1 | -
Glycosyl transferase | Enterochelin + UDPglucose → H+ + UDP + Enterobactin monoglycosylated | cytosol | - | WP_079573514.1 | -
Glycosyl transferase | UDPglucose + Enterobactin monoglycosylated → H+ + UDP + Salmochelin-S4 | cytosol | - | WP_079573514.1 | -
FMNH2-dependent monooxygenase | Reduced FMN + Isethionic acid + O2 → FMN + Glycolaldehyde + H+ + H2O + Sulfite | cytosol | 1.14.14.5 | WP_079575592.1 | -
FMNH2-dependent monooxygenase (methanesulfonate) | Reduced FMN + Methanesulfonate + O2 → Formaldehyde + FMN + H+ + H2O + Sulfite | cytosol | 1.14.14.5 | WP_079575592.1 | -
FMNH2-dependent monooxygenase (ethanesulfonate) | Ethanesulfonate + Reduced FMN + O2 → Acetaldehyde + FMN + H+ + H2O + Sulfite | cytosol | - | WP_079575592.1 | -
FMNH2-dependent monooxygenase (butanesulfonate) | Butanesulfonate + Reduced FMN + O2 → Butanal + FMN + H+ + H2O + Sulfite | cytosol | 1.14.14.5 | WP_079575592.1 | -
FMNH2-dependent monooxygenase (sulfoacetate) | Reduced FMN + O2 + Sulfoacetate → FMN + Glyoxylate + H+ + H2O + Sulfite | cytosol | - | WP_079575592.1 | -
Iron (II) transport via ABC system (periplasm) | ATP [cytosol] + H2O [cytosol] + Fe2+ [periplasm] → ADP [cytosol] + Fe2+ [cytosol] + H+ [cytosol] + Phosphate [cytosol] | several | - | WP_079569517.1 | -
Iron (II) transport in via proton symport (periplasm) | Fe2+ [periplasm] + H+ [periplasm] → Fe2+ [cytosol] + H+ [cytosol] | several | - | WP_079571213.1 | -
Enterochelin transport (secretion periplasm) | Enterochelin [periplasm] + H+ [periplasm] → H+ [cytosol] + Enterochelin [extracellular space] | several | - | - | -
Ferroxidase | 4 Fe2+ + 4 H+ + O2 → 4 Fe3+ + 2 H2O | periplasm | 1.16.3.1 | WP_079573692.1 | -
Magnesium (Mg+2) transport in/out via proton antiport (periplasm) | 2 H+ [cytosol] + Magnesium [periplasm] ⇌ Magnesium [cytosol] + 2 H+ [periplasm] | several | - | - | -
Magnesium (Mg+2) ABC transporter (ubtake, periplasm) | ATP [cytosol] + H2O [cytosol] + Magnesium [periplasm] → ADP [cytosol] + H+ [cytosol] + Magnesium [cytosol] + Phosphate [cytosol] | several | 3.6.3.2 | WP_079570439.1 or WP_079574676.1 | -
Sodium proton antiporter (H:NA is 2) (periplasm) | Sodium [cytosol] + 2 H+ [periplasm] → 2 H+ [cytosol] + Sodium [periplasm] | several | - | WP_079572933.1 or WP_079573911.1 | -
Sodium transport out via proton antiport (cytoplasm to periplasm) | Sodium [cytosol] + H+ [periplasm] → H+ [cytosol] + Sodium [periplasm] | several | - | WP_079573502.1 or WP_079574457.1 | -
Ammonia reversible transport (periplasm) | Ammonium [periplasm] ⇌ Ammonium [cytosol] | several | - | none (spontaneous) | -
Nickle (Ni+2) transport out via proton antiport (periplasm) | Nickel [cytosol] + H+ [periplasm] → H+ [cytosol] + Nickel [periplasm] | several | - | WP_079573718.1 | -
O2 transport via diffusion (periplasm) | O2 [periplasm] ⇌ O2 [cytosol] | several | - | none (spontaneous) | -
Phosphate reversible transport via symport (periplasm) | H+ [periplasm] + Phosphate [periplasm] ⇌ H+ [cytosol] + Phosphate [cytosol] | several | - | WP_079575671.1 | -
Salmochelin S4 transport secretion periplasm | H+ [periplasm] + Salmochelin-S4 [periplasm] → H+ [cytosol] + Salmochelin-S4 [extracellular space] | several | - | - | -
Potassium transport in via proton symport (periplasm) | H+ [periplasm] + Potassium [periplasm] → H+ [cytosol] + Potassium [cytosol] | several | - | WP_079575416.1 | -
Potassium transport out via proton antiport (periplasm) | Potassium [cytosol] + H+ [periplasm] → H+ [cytosol] + Potassium [periplasm] | several | - | WP_079569761.1 or WP_079574457.1 | -
Manganese (Mn+2) transport out via proton antiport (periplasm) | Mn2+ [cytosol] + H+ [periplasm] → H+ [cytosol] + Mn2+ [periplasm] | several | - | WP_079573718.1 | -
Manganese Mn2 transport via ABC system periplasm | ATP [cytosol] + H2O [cytosol] + Mn2+ [periplasm] → ADP [cytosol] + H+ [cytosol] + Mn2+ [cytosol] + Phosphate [cytosol] | several | 3.6.3.35 | WP_079574852.1 and WP_079574853.1 and WP_079575038.1 | -
Zinc (Zn+2) transport out via proton antiport (periplasm) | Zinc [cytosol] + H+ [periplasm] → H+ [cytosol] + Zinc [periplasm] | several | - | WP_079573718.1 | -
Zinc (Zn+2) transport via ABC system (periplasm) | ATP [cytosol] + H2O [cytosol] + Zinc [periplasm] → ADP [cytosol] + H+ [cytosol] + Phosphate [cytosol] + Zinc [cytosol] | several | 3.6.3.5 | WP_079574852.1 and WP_079574853.1 and WP_079575038.1 | -

Subsystem: Inorganic Ion Transport and Metabolism